# Mitophagy - animal - Tribolium castaneum (red flour beetle)
KEGG pathway tca04137
Organism: Tribolium castaneum (red flour beetle) (Eukaryotes > Animals > Insects > Coleoptera)
The steps and any description are KEGG's general ones. This genome's genes are matched to them by orthology.
Class: Cellular Processes > Transport and catabolism

Interactions and regulation (reference wiring, genes placed by orthology)
  Key: -> activation, -| inhibition, => induced expression, =| repressed expression, --- binding, -+- dissociation, ..> indirect effect, -/- lost interaction, ... state change.
  661853 [AMFR] -> the complex of RpL40 group (RpL40, RpS27A, 664412 [RP-L40e], Ubi-p63E) + Marf group (Marf, Miro, zda, Tom70) (ubiquitination)
  Smurf/661188 [SMURF] -> the complex of RpL40 group + Marf group (ubiquitination)
  663760 [MARCH5] -> the complex of RpL40 group + Marf group (ubiquitination)
  662121 [AMBRA1] -> Pink1; HUWE1
  HUWE1 -> the complex of RpL40 group + Marf group (ubiquitination)
  the complex of Pink1 + Tom40 + Tom70 + 656641 [TOM20] + Tom7 -> sina group (sina, 107399267 [SIAH1], 661914 [SIAH1], 103312834 [SIAH1], 103314123 [SIAH1], 664417 [SIAH1], 103313688 [SIAH1], 100142361 [SIAH1], 107398470 [SIAH1], 103314921 [SIAH1]); 660216 [ARIH1]/656643 [ARIH1]; Atg6
  the complex of Pink1 + Tom40 + Tom70 + 656641 [TOM20] + Tom7 -> park (phosphorylation)
  660216 [ARIH1]/656643 [ARIH1] -> the complex of RpL40 group + Marf group (ubiquitination)
  sina group -> the complex of RpL40 group + Marf group (ubiquitination)
  park -> the complex of RpL40 group + Marf group (ubiquitination)
  park -| Marf
  Marf --- Opa1
  Mul1 -> the complex of RpL40 group + Marf group (ubiquitination)
  ik2/100141977 [TBK1] -> 663277 [CALCOCO2] (phosphorylation)
  663277 [CALCOCO2] --- 661847 [GABARAP]/660458 [MAP1LC]
  Usp30 -| Marf group
  Marf group --- 663277 [CALCOCO2]
  CkIIalpha/CkIIbeta/662984 [CSNK2A] -| 103315152 [FUNDC1]/662152 [FUNDC1] (phosphorylation)
  103315152 [FUNDC1]/662152 [FUNDC1] --- 661847 [GABARAP]/660458 [MAP1LC]
  Src64B -| 103315152 [FUNDC1]/662152 [FUNDC1] (phosphorylation)
  660487 [PGAM5] -| 103315152 [FUNDC1]/662152 [FUNDC1] (dephosphorylation)
  BNIP3 --- 661847 [GABARAP]/660458 [MAP1LC]
  Ras85D/Ras64B/660624 [MRAS] -> hif1a (indirect effect)
  hif1a => BNIP3
  eIF2alpha -> crc
  crc => park
  bsk -> Jra (phosphorylation)
  zda --- 661847 [GABARAP]/660458 [MAP1LC]
  Mul1 --- 661847 [GABARAP]/660458 [MAP1LC]
  655208 [SAM50] --- 661847 [GABARAP]/660458 [MAP1LC]
  Phb2 --- 661847 [GABARAP]/660458 [MAP1LC]
  656578 [MTX]/103313541 [MTX] --- 661847 [GABARAP]/660458 [MAP1LC]
  Rabex-5 -> Rab5/661647 [RAB5C]
  the complex of Mon1 + Ccz1 -> Rab7
  park -> Mitf (indirect effect)
  Fis1 -> Tbc1d15-17
  Tbc1d15-17 -> Rab7

Genes
  662121: uncharacterized LOC662121 [K17985]
  Pink1 (656767): serine/threonine-protein kinase PINK1, mitochondrial [K05688; EC 2.7.11.1]
  Tom7 (100302298): translocase of outer mitochondrial membrane 7 homolog [K17771]
  Tom40 (657542): mitochondrial import receptor subunit TOM40 homolog 1 [K11518]
  656641: mitochondrial import receptor subunit TOM20 homolog [K17770]
  Tom70 (103312532): mitochondrial import receptor subunit TOM70 [K17768]
  park (657490): E3 ubiquitin-protein ligase parkin [K04556; EC 2.3.2.31]
  663760: E3 ubiquitin-protein ligase MARCH5 [K10660; EC 2.3.2.27]
  661188: hexosaminidase D [K04678; EC 2.3.2.26]
  Smurf (103314102): E3 ubiquitin-protein ligase SMURF2 [K04678; EC 2.3.2.26]
  661853: E3 ubiquitin-protein ligase AMFR [K10636; EC 2.3.2.36]
  Mul1 (655721): mitochondrial ubiquitin ligase activator of NFKB 1 [K15688; EC 2.3.2.27]
  HUWE1 (657452): E3 ubiquitin-protein ligase HUWE1 [K10592; EC 2.3.2.26]
  sina (660139): E3 ubiquitin-protein ligase Siah1 [K04506; EC 2.3.2.27]
  107399267: uncharacterized LOC107399267 [K04506; EC 2.3.2.27]
  661914: uncharacterized LOC661914 [K04506; EC 2.3.2.27]
  103312834: uncharacterized LOC103312834 [K04506; EC 2.3.2.27]
  103314123: E3 ubiquitin-protein ligase SIAH1 [K04506; EC 2.3.2.27]
  664417: E3 ubiquitin-protein ligase sina-like [K04506; EC 2.3.2.27]
  103313688: probable E3 ubiquitin-protein ligase sinah [K04506; EC 2.3.2.27]
  100142361: E3 ubiquitin-protein ligase sina [K04506; EC 2.3.2.27]
  107398470: E3 ubiquitin-protein ligase siah-1-like [K04506; EC 2.3.2.27]
  103314921: uncharacterized LOC103314921 [K04506; EC 2.3.2.27]
  660216: protein ariadne-1 [K11968; EC 2.3.2.31]
  656643: protein ariadne-1 [K11968; EC 2.3.2.31]
  Marf (658690): transmembrane GTPase Marf [K06030; EC 3.6.5.-]
  Miro (657284): mitochondrial Rho GTPase [K07870; EC 3.6.5.-]
  RpL40 (656930): ubiquitin-60S ribosomal protein L40 [K02927]
  664412: ubiquitin [K02927]
  RpS27A (657472): ubiquitin-40S ribosomal protein S27a [K02977]
  Ubi-p63E (641546): polyubiquitin [K08770]
  663277: calcium-binding and coiled-coil domain-containing protein 2 [K21348]
  ik2 (658218): IKK epsilon [K05410; EC 2.7.11.10]
  100141977: serine/threonine-protein kinase TBK1 [K05410; EC 2.7.11.10]
  661847: gamma-aminobutyric acid receptor-associated protein [K08341]
  660458: microtubule-associated proteins 1A/1B light chain 3C [K10435]
  Atg6 (659934): beclin-1-like protein [K08334]
  Usp30 (657131): ubiquitin carboxyl-terminal hydrolase 30 homolog [K11851; EC 3.4.19.12]
  660487: serine/threonine-protein phosphatase Pgam5, mitochondrial [K15637; EC 3.1.3.16]
  CkIIalpha (660746): casein kinase II subunit alpha [K03097; EC 2.7.11.1]
  662984: casein kinase II subunit alpha [K03097; EC 2.7.11.1]
  CkIIbeta (658630): casein kinase II subunit beta [K03115]
  Src64B (656565): tyrosine-protein kinase Src64B [K05704; EC 2.7.10.2]
  103315152: FUN14 domain-containing protein 1B [K17986]
  662152: FUN14 domain-containing protein 1 [K17986]
  BNIP3 (662660): BCL2/adenovirus E1B 19 kDa protein-interacting protein 3 [K15464]
  zda (655212): peptidyl-prolyl cis-trans isomerase FKBP8 [K09574; EC 5.2.1.8]
  655208: sorting and assembly machinery component 50 homolog [K07277]
  Phb2 (662939): prohibitin-2 [K17081]
  656578: metaxin-1 [K17776]
  103313541: metaxin-2-like [K17776]
  eIF2alpha (662342): eukaryotic translation initiation factor 2 subunit 1 [K03237]
  crc (658480): activating transcription factor of chaperone [K04374]
  bsk (663836): basket [K04440; EC 2.7.11.24]
  Jra (663937): Jun-related antigen [K04448]
  Ras85D (663464): ras-like protein 1 [K07827]
  660624: ras-related protein M-Ras [K07831]
  Ras64B (664493): ras-like protein 2 [K07830]
  hif1a (655772): hypoxia-inducible factor 1-alpha [K08268]
  foxo (664090): forkhead box protein O [K09408]
  Mitf (659688): transcription factor EC [K09455]
  Rabex-5 (658256): rab5 GDP/GTP exchange factor [K20131]
  Rab5 (100141572): Rab-protein 5 [K07888]
  661647: ras-related protein Rab-5A-like [K07889]
  Mon1 (658056): vacuolar fusion protein MON1 homolog A [K20195]
  Ccz1 (655666): vacuolar fusion protein CCZ1 homolog [K27045]
  Rab7 (659109): RAB7A, member RAS oncogene family [K07897; EC 3.6.5.2]
  Tbc1d15-17 (658350): TBC1 domain family member 15 [K20168]
  Fis1 (661051): mitochondrial fission 1 protein [K17969]
  Atg9 (657338): autophagy-related protein 9A [K17907]
  Opa1 (660454): dynamin-like 120 kDa protein, mitochondrial [K17079; EC 3.6.5.5]
  TER94 (661187): transitional endoplasmic reticulum ATPase TER94 [K13525]
